Gluconeogenesis in Alistipes putredinis DSM 17216

Class: Carbohydrate biosynthesis. Proteins placed by automatic annotation (unreviewed entries).

Member: fructose-bisphosphatase (EC 3.1.3.11). Genes: fbp (ALIPUT_01105, B0MV90)
  beta-D-fructose 1,6-bisphosphate + H2O = beta-D-fructose 6-phosphate + phosphate [RHEA:11064]
Member: glucose-6-phosphate isomerase (EC 5.3.1.9). Genes: pgi (ALIPUT_01293, B0MVU5)
  alpha-D-glucose 6-phosphate = beta-D-fructose 6-phosphate [RHEA:11816]
Member: triose-phosphate isomerase (EC 5.3.1.1). Genes: tpiA (ALIPUT_00660, B0MSK2)
  D-glyceraldehyde 3-phosphate = dihydroxyacetone phosphate [RHEA:18585]
Member: phosphoenolpyruvate carboxykinase (ATP) (EC 4.1.1.49). Genes: pckA (ALIPUT_02359, B0MYZ0)
  oxaloacetate + ATP = phosphoenolpyruvate + ADP + CO2 [RHEA:18617]
